A KEGG organism pathway
Organism: Macrococcoides bohemicum (Prokaryotes > Bacteria > Bacilli > Macrococcoides)
Genes are placed on KEGG's reference pathway by orthology. The organism may not use every step.

## Reactions
  Chloroacetaldehyde => Chloroacetic acid. Chloroacetaldehyde + NAD+ + H2O <=> Chloroacetic acid + NADH + H+ (R05286, EC 1.2.1.3). Catalysed by aldehyde dehydrogenase (NAD+): HT586_03095.
  Chloroacetic acid => Glycolate. Chloroacetic acid + H2O <=> Glycolate + Hydrochloric acid (R05287, EC 3.8.1.2). Catalysed by 2-haloacid dehalogenase: HT586_09200.
  trans-3-Chloroallyl aldehyde => trans-3-Chloroacrylic acid. trans-3-Chloroallyl aldehyde + H2O <=> trans-3-Chloroacrylic acid + 2 H+ (R05237, EC 1.2.1.3). Catalysed by aldehyde dehydrogenase (NAD+): HT586_03095.
  cis-3-Chloroallyl aldehyde => cis-3-Chloroacrylic acid. cis-3-Chloroallyl aldehyde + H2O <=> cis-3-Chloroacrylic acid + 2 H+ (R05238, EC 1.2.1.3). Catalysed by aldehyde dehydrogenase (NAD+): HT586_03095.

The pathway described above: Chloroalkane and chloroalkene degradation - Macrococcoides bohemicum
KEGG pathway mboe00625
Class: Metabolism > Xenobiotics biodegradation and metabolism
